MapMan bin: Protein translocation > chloroplast > inner envelope TIC translocation system > TOC-TIC interconnecting protein (Tic236)
Species: Ceratophyllum demersum
Database: MapMan bin assignment (PLAZA 5.0)
Identifier: 23.1.3.7
Parent bin: Protein translocation > chloroplast > inner envelope TIC translocation system

Genes assigned to this bin (1):
- CDE07G1701
